Tetrahydrofolate interconversion in Gallaecimonas xiamenensis 3-C-1

Class: One-carbon metabolism. Proteins placed by automatic annotation (unreviewed entries).

Member: glycine hydroxymethyltransferase (EC 2.1.2.1). Genes: glyA (B3C1_11207, K2IQD3)
  (6R)-5,10-methylene-5,6,7,8-tetrahydrofolate + glycine + H2O = (6S)-5,6,7,8-tetrahydrofolate + L-serine [RHEA:15481]
Member: methylenetetrahydrofolate reductase (NADH) (EC 1.5.1.54); methylenetetrahydrofolate reductase [NAD(P)H] (EC 1.5.1.20). Genes: metF (B3C1_02575, K2K2F6)
  (6S)-5-methyl-5,6,7,8-tetrahydrofolate + NAD(+) = (6R)-5,10-methylene-5,6,7,8-tetrahydrofolate + NADH + H(+) [RHEA:19821]
Member: methylenetetrahydrofolate dehydrogenase (NADP(+)) (EC 1.5.1.5); methenyltetrahydrofolate cyclohydrolase (EC 3.5.4.9). Genes: folD (B3C1_05090, K2J068)
  (6R)-5,10-methylene-5,6,7,8-tetrahydrofolate + NADP(+) = (6R)-5,10-methenyltetrahydrofolate + NADPH [RHEA:22812]
  (6R)-5,10-methenyltetrahydrofolate + H2O = (6R)-10-formyltetrahydrofolate + H(+) [RHEA:23700]
